Glutathione biosynthesis in Rubrivivax gelatinosus IL144

Class: Sulfur metabolism. Proteins placed by automatic annotation (unreviewed entries).

Sub-pathway: glutathione from L-cysteine and L-glutamate
Step 1 of 2: glutamate--cysteine ligase (EC 6.3.2.2). Genes: gshA (RGE_14320, I0HP36)
  L-cysteine + L-glutamate + ATP = gamma-L-glutamyl-L-cysteine + ADP + phosphate + H(+) [RHEA:13285]
Step 2 of 2: glutathione synthase (EC 6.3.2.3). Genes: gshB (RGE_02460, I0HKQ4)
  gamma-L-glutamyl-L-cysteine + glycine + ATP = glutathione + ADP + phosphate + H(+) [RHEA:13557]
